Commensalibacter sp. AMU001
===========================

Carbohydrate-active enzymes of this genome, by CAZy family (locus or protein name [GenBank protein]).
Taxonomy ID: 2478912
Lineage: cellular organisms; Bacteria; Pseudomonadati; Pseudomonadota; Alphaproteobacteria; Acetobacterales; Acetobacteraceae; Commensalibacter; unclassified Commensalibacter
Glycoside Hydrolases (GH) in 10 proteins; GlycosylTransferases (GT) in 36 proteins; Carbohydrate Esterases (CE) in 2 proteins; Carbohydrate-Binding Modules (CBM) in 1 proteins

GH19 (1): D9V35_07555 [AYN87356.1]
GH23 (5): D9V35_02615 [AYN87673.1]; D9V35_01655 [AYN86293.1]; D9V35_07810 [AYN87404.1]; D9V35_01855 [AYN86331.1]; D9V35_04825 [AYN86863.1]
GH32 (1): D9V35_02170 [AYN87663.1]
GH102 (1): D9V35_05865 [AYN87053.1]
GH103 (1): D9V35_04335 [AYN86770.1]
GH186 (1): D9V35_03670 [AYN86651.1]
GT2 (9): D9V35_03675 (MdoH) [AYN86652.1]; D9V35_07685 [AYN87380.1]; D9V35_08835 [AYN87581.1]; D9V35_06530 [AYN87169.1]; D9V35_03175 [AYN86564.1]; D9V35_07235 [AYN87297.1]; D9V35_00170 [AYN86048.1]; D9V35_03455 [AYN86615.1]; D9V35_01895 [AYN86339.1]
GT2+GT4 (1): D9V35_02680 [AYN86476.1]
GT2+GTnc (1): D9V35_03065 [AYN86542.1]
GT4 (8): D9V35_02690 [AYN86478.1]; D9V35_03060 [AYN86541.1]; D9V35_06550 [AYN87173.1]; D9V35_01915 [AYN86343.1]; D9V35_04395 [AYN86782.1]; D9V35_07425 [AYN87333.1]; D9V35_04400 [AYN86783.1]; D9V35_03925 [AYN86698.1]
GT4+GT2 (1): D9V35_07460 [AYN87340.1]
GT4+GT4 (1): D9V35_07450 [AYN87338.1]
GT9 (2): D9V35_06545 [AYN87172.1]; D9V35_03920 [AYN86697.1]
GT19 (1): D9V35_03910 [AYN86695.1]
GT21 (1): D9V35_07835 [AYN87408.1]
GT28 (1): D9V35_07370 (MurG) [AYN87322.1]
GT30 (1): D9V35_00035 [AYN86023.1]
GT51 (2): D9V35_00230 [AYN86060.1]; D9V35_02450 [AYN87668.1]
GT112 (2): D9V35_00760 [AYN86147.1]; D9V35_05290 [AYN86948.1]
GT119 (2): D9V35_06370 (RodA) [AYN87142.1]; D9V35_07365 [AYN87321.1]
CE9 (1): D9V35_09025 (NagA) [AYN87615.1]
CE11 (1): D9V35_07405 (LpxC) [AYN87329.1]
CBM47 (1): D9V35_03000 [AYN86531.1]